# Cell cycle organisation > mitosis and meiosis > meiotic recombination > meiotic initiation

Organism: Eucalyptus grandis
Source: MapMan bin assignment (PLAZA 5.0)

Cell cycle organisation > mitosis and meiosis > meiotic recombination > meiotic initiation > regulatory protein (DYAD/SWI1) (2):
LOC104415690, LOC104417984

Cell cycle organisation > mitosis and meiosis > meiotic recombination > meiotic initiation > transcription factor (MMD1/DUET) (2):
- LOC104423733 (PHD finger protein MALE MEIOCYTE DEATH 1)
- LOC104455622 (PHD finger protein MALE MEIOCYTE DEATH 1)

Cell cycle organisation > mitosis and meiosis > meiotic recombination > meiotic initiation > chromosome axis protein (ASY3) (1):
LOC104424613

Cell cycle organisation > mitosis and meiosis > meiotic recombination > meiotic initiation > chromosome axis protein (ASY4) (4):
Eucgr.B00952 Eucgr.B00955 LOC104434546 LOC104422609

Identifier: 13.3.5.1
Parent bin: Cell cycle organisation > mitosis and meiosis > meiotic recombination
Child terms with annotated genes: Cell cycle organisation > mitosis and meiosis > meiotic recombination > meiotic initiation > regulatory protein (DYAD/SWI1) (2); Cell cycle organisation > mitosis and meiosis > meiotic recombination > meiotic initiation > transcription factor (MMD1/DUET) (2); Cell cycle organisation > mitosis and meiosis > meiotic recombination > meiotic initiation > chromosome axis protein (ASY3) (1); Cell cycle organisation > mitosis and meiosis > meiotic recombination > meiotic initiation > chromosome axis protein (ASY4) (4)
